Streptomycin biosynthesis - Corynebacterium amycolatum
KEGG pathway camc00521
Organism: Corynebacterium amycolatum (Prokaryotes > Bacteria > Actinomycetota > Corynebacterium)
Projected from a reference pathway through KEGG orthologs, so not all of it need apply to this organism.
Class: Metabolism > Biosynthesis of other secondary metabolites

dTDP-L-Rha biosynthesis, Glc-1P => dTDP-L-Rha (module M00793, complete in this genome):
1) D-Glucose 1-phosphate => dTDP-glucose. dTTP + D-Glucose 1-phosphate <=> Diphosphate + dTDP-glucose (R02328, EC 2.7.7.24). Catalysed by glucose-1-phosphate thymidylyltransferase: rfbA (I6I65_09005).
2) dTDP-glucose => dTDP-4-oxo-6-deoxy-D-glucose. dTDP-glucose <=> dTDP-4-oxo-6-deoxy-D-glucose + H2O (R06513, EC 4.2.1.46). Catalysed by dTDP-glucose 4,6-dehydratase: rfbB (I6I65_08995).
3) dTDP-4-oxo-6-deoxy-D-glucose <=> dTDP-4-dehydro-beta-L-rhamnose (R06514, EC 5.1.3.13). Catalysed by dTDP-4-dehydrorhamnose 3,5-epimerase: I6I65_09000.
4) dTDP-4-dehydro-beta-L-rhamnose => dTDP-L-rhamnose. dTDP-L-rhamnose + NADP+ <=> dTDP-4-dehydro-beta-L-rhamnose + NADPH + H+ (R02777, EC 1.1.1.133). Catalysed by dTDP-4-dehydrorhamnose reductase: rfbD (I6I65_10030).

Further reactions:
  D-Glucose 1-phosphate <=> D-Glucose 6-phosphate (R08639, EC 5.4.2.2). Catalysed by phosphoglucomutase: I6I65_10285.
  D-Glucose 6-phosphate <=> 1D-myo-Inositol 3-phosphate (R07324, EC 5.5.1.4). Catalysed by myo-inositol-1-phosphate synthase: I6I65_07390.
  1D-myo-Inositol 3-phosphate => myo-Inositol. 1D-myo-Inositol 3-phosphate + H2O <=> myo-Inositol + Orthophosphate (R01187, EC 3.1.3.25). Catalysed by myo-inositol-1(or 4)-monophosphatase: I6I65_01920, I6I65_03510.
  D-Glucose => D-Glucose 6-phosphate. ATP + D-Glucose <=> ADP + D-Glucose 6-phosphate (R00299, EC 2.7.1.2). Catalysed by glucokinase: I6I65_03920.

Modules complete in this genome:
  dTDP-L-Rha biosynthesis, Glc-1P => dTDP-L-Rha (M00793)
